Vitamin B6 metabolism in Shewanella woodyi ATCC 51908
Subsystem of AGORA2 Shewanella woodyi ATCC 51908, a genome-scale metabolic model of Shewanella woodyi ATCC 51908, version 2.01. It holds 13 reactions and 10 genes.

- D-Erythrose 4-phosphate + Water + Nicotinamide adenine dinucleotide <=> 4-Phospho-D-erythronate + 2 proton + Nicotinamide adenine dinucleotide - reduced in the cytosol. Erythrose 4-phosphate dehydrogenase (EC 1.2.1.72), encoded by (Shewanella_woodyi_ATCC_51908__.RAST.CDS.4626 or Shewanella_woodyi_ATCC_51908__.RAST.CDS.2541) or Shewanella_woodyi_ATCC_51908__.RAST.CDS.934.
- 4-Phospho-D-erythronate + Nicotinamide adenine dinucleotide <=> proton + Nicotinamide adenine dinucleotide - reduced + 2-Oxo-3-hydroxy-4-phosphobutanoate in the cytosol. Erythronate 4-phosphate (4per) dehydrogenase (EC 1.1.1.290), encoded by Shewanella_woodyi_ATCC_51908__.RAST.CDS.3154.
- L-glutamate + 2-Oxo-3-hydroxy-4-phosphobutanoate <=> 2-Oxoglutarate + O-Phospho-4-hydroxy-L-threonine in the cytosol. O-Phospho-4-hydroxy-L-threonine:2-oxoglutarate aminotransferase (EC 2.6.1.52), encoded by Shewanella_woodyi_ATCC_51908__.RAST.CDS.2447.
- Water + O-Phospho-4-hydroxy-L-threonine => 4-Hydroxy-L-threonine + hydrogenphosphate in the cytosol. 4-Hydroxy-L-threonine synthase (EC 4.2.3.1), encoded by Shewanella_woodyi_ATCC_51908__.RAST.CDS.1358.
- Nicotinamide adenine dinucleotide + O-Phospho-4-hydroxy-L-threonine <=> 2-Amino-3-oxo-4-phosphonooxybutyrate + proton + Nicotinamide adenine dinucleotide - reduced in the cytosol. NAD-dependent threonine 4-phosphate dehydrogenase (EC 1.1.1.262), encoded by Shewanella_woodyi_ATCC_51908__.RAST.CDS.1080.
- 3-Amino-2-oxopropyl phosphate + 1-deoxy-D-xylulose 5-phosphate => 2 Water + proton + Pyridoxine 5-phosphate + hydrogenphosphate in the cytosol. pyridoxine 5-phosphate synthase (EC 2.6.99.2), encoded by Shewanella_woodyi_ATCC_51908__.RAST.CDS.1330.
- O2 + Pyridoxine 5-phosphate => Hydrogen peroxide + Pyridoxal 5-phosphate in the cytosol. Pyridoxine 5-Phosphate Oxidase (EC 1.4.3.5), encoded by Shewanella_woodyi_ATCC_51908__.RAST.CDS.2185.
- Nicotinamide adenine dinucleotide + Pyridoxine 5-phosphate => proton + Nicotinamide adenine dinucleotide - reduced + Pyridoxal 5-phosphate in the cytosol. pyridoxine 5-phosphate oxidase (anaerboic (EC 1.4.3.5), no gene assigned.
- Glyceraldehyde 3-phosphate + L-glutamine + D-ribulose 5-phosphate(2-) => L-glutamate + 3 Water + proton + hydrogenphosphate + Pyridoxal 5-phosphate in the cytosol. Pyridoxine biosynthesis glutamine amidotransferase (EC 2.4.2.-), no gene assigned.
- ATP + Pyridoxamine => ADP + proton + Pyridoxamine 5-phosphate in the cytosol. Pyridoxamine Kinase (EC 2.7.1.35), encoded by Shewanella_woodyi_ATCC_51908__.RAST.CDS.4897.
- Water + O2 + Pyridoxamine 5-phosphate => Hydrogen peroxide + Ammonium + Pyridoxal 5-phosphate in the cytosol. Pyridoxamine 5-Phosphate Oxidase (EC 1.4.3.5), encoded by Shewanella_woodyi_ATCC_51908__.RAST.CDS.2185.
- ATP + Pyridoxal => ADP + proton + Pyridoxal 5-phosphate in the cytosol. Pyridoxal Kinase (EC 2.7.1.35), encoded by Shewanella_woodyi_ATCC_51908__.RAST.CDS.4897.
- ATP + Pyridoxine => ADP + proton + Pyridoxine 5-phosphate in the cytosol. Pyridoxine Kinase (EC 2.7.1.35), encoded by Shewanella_woodyi_ATCC_51908__.RAST.CDS.4897.

Genes: Shewanella_woodyi_ATCC_51908__.RAST.CDS.1358, Shewanella_woodyi_ATCC_51908__.RAST.CDS.4626, Shewanella_woodyi_ATCC_51908__.RAST.CDS.2541, Shewanella_woodyi_ATCC_51908__.RAST.CDS.934, Shewanella_woodyi_ATCC_51908__.RAST.CDS.2447, Shewanella_woodyi_ATCC_51908__.RAST.CDS.2185, Shewanella_woodyi_ATCC_51908__.RAST.CDS.1330, Shewanella_woodyi_ATCC_51908__.RAST.CDS.3154, Shewanella_woodyi_ATCC_51908__.RAST.CDS.1080, Shewanella_woodyi_ATCC_51908__.RAST.CDS.4897